Organism: Paludibacterium paludis BCRC 80514, genome GCF_018802605.1 (Betaproteobacteria); 15 of 15 orthologous groups of one pathway present.

- AccA, Acetyl-CoA carboxylase alpha subunit (COG0825; EC 6.4.1.2): JNO50_RS12005 (WP_189534076.1, 321 aa)
- AccB, Biotin carboxyl carrier protein (COG0511): JNO50_RS16090 (WP_189529880.1, 150 aa)
- AccC, Biotin carboxylase (COG0439; EC 6.3.4.14): JNO50_RS16095 (WP_189529878.1, 452 aa)
- AccD, Acetyl-CoA carboxylase beta subunit (COG0777; EC 6.4.1.2): JNO50_RS06305 (WP_189531171.1, 289 aa)
- FabD, Malonyl CoA-acyl carrier protein transacylase (COG0331; EC 2.3.1.39): JNO50_RS04980 (WP_189532192.1, 309 aa)
- FabH, 3-oxoacyl-[acyl-carrier-protein] synthase III (COG0332; EC 2.3.1.41;EC 2.3.1.180): JNO50_RS04975 (WP_189532190.1, 319 aa), JNO50_RS16230 (WP_189531363.1, 373 aa)
- FabG, 3-oxoacyl-[acyl-carrier-protein] reductase (COG1028; EC 1.1.1.100): JNO50_RS00260 (WP_189532627.1, 255 aa), JNO50_RS03055 (WP_189533434.1, 2243 aa), JNO50_RS03070 (WP_189533430.1, 255 aa), JNO50_RS04315 (WP_189535047.1, 246 aa), JNO50_RS04985 (WP_189532195.1, 244 aa), JNO50_RS05615 (WP_189532436.1, 257 aa), JNO50_RS09110 (WP_189534846.1, 245 aa), JNO50_RS11730 (WP_189534152.1, 200 aa), JNO50_RS11765 (WP_189534137.1, 243 aa), JNO50_RS12775 (WP_189536676.1, 251 aa), JNO50_RS15320 (WP_189530137.1, 254 aa), JNO50_RS17365 (WP_189534334.1, 253 aa), JNO50_RS17490 (WP_189534293.1, 252 aa)
- FabA, 3-hydroxymyristoyl/3-hydroxydecanoyl-[acyl carrier protein] dehydratase (COG0764; EC 4.2.1.59): JNO50_RS03060 (WP_189533432.1, 1412 aa), JNO50_RS09340 (WP_189536076.1, 150 aa)
- FabI, Enoyl-[acyl-carrier-protein] reductase (COG0623; EC 1.3.1.9): JNO50_RS12445 (WP_189536313.1, 263 aa), JNO50_RS16300 (WP_189531390.1, 258 aa)
- FabB, 3-oxoacyl-[acyl-carrier-protein] synthase (COG0304; EC 2.3.1.41): JNO50_RS04995 (WP_189532199.1, 413 aa), JNO50_RS05605 (WP_189532432.1, 395 aa), JNO50_RS05610 (WP_189532434.1, 429 aa), JNO50_RS17460 (WP_215796417.1, 218 aa)
- PaaJ, Acetyl-CoA acetyltransferase (COG0183; EC 2.3.1.9): JNO50_RS06220 (WP_189531209.1, 393 aa), JNO50_RS08760 (WP_189534978.1, 393 aa), JNO50_RS12130 (WP_189534046.1, 400 aa)
- FadB, 3-hydroxyacyl-CoA dehydrogenase (COG1250; EC 1.1.1.35): JNO50_RS08725 (WP_189534991.1, 282 aa), JNO50_RS12135 (WP_189534044.1, 791 aa)
- CaiD, Enoyl-CoA hydratase/carnithine racemase (COG1024; EC 4.2.1.17;EC 4.2.1.149): JNO50_RS06415 (WP_189531133.1, 261 aa), JNO50_RS06790 (WP_189530988.1, 263 aa), JNO50_RS08120 (WP_189534525.1, 264 aa), JNO50_RS08705 (WP_189534998.1, 375 aa), JNO50_RS08710 (WP_189534996.1, 260 aa), JNO50_RS09845 (WP_189535354.1, 270 aa), JNO50_RS12135 (WP_189534044.1, 791 aa)
- CaiA, Acyl-CoA dehydrogenase (COG1960; EC 1.3.99.-): JNO50_RS06800 (WP_189530984.1, 389 aa), JNO50_RS06870 (WP_189530957.1, 593 aa), JNO50_RS08715 (WP_189534994.1, 388 aa), JNO50_RS12150 (WP_189534038.1, 817 aa), JNO50_RS15335 (WP_189530132.1, 412 aa), JNO50_RS16765 (WP_189531553.1, 594 aa), JNO50_RS17145 (WP_189531707.1, 394 aa)
- AcpP, Acyl carrier protein (COG0236): JNO50_RS03055 (WP_189533434.1, 2243 aa), JNO50_RS03090 (WP_189533422.1, 4196 aa), JNO50_RS03100 (WP_215796472.1, 1511 aa), JNO50_RS04990 (WP_189532197.1, 79 aa), JNO50_RS05600 (WP_189532430.1, 82 aa), JNO50_RS13125 (WP_189535700.1, 88 aa), JNO50_RS17445 (WP_189534308.1, 2164 aa), JNO50_RS17455 (WP_189534306.1, 1464 aa)

Pathway or system: Fatty acids biosynthesis.
